# RNA processing > RNA modification > N6-threonylcarbamoylation > tRNA adenine-N6-methyltransferase

Organism: Oropetium thomaeum
Source: MapMan bin assignment (PLAZA 5.0)

Genes assigned to this bin (1):
- Ot_Chr2_g05835

Identifier: 16.5.2.4
Parent bin: RNA processing > RNA modification > N6-threonylcarbamoylation
